L-homocysteine biosynthesis in Roseivivax jejudonensis

Class: Amino-acid biosynthesis. Proteins placed by automatic annotation (unreviewed entries).

Sub-pathway: L-homocysteine from S-adenosyl-L-homocysteine
Step 1 of 1: adenosylhomocysteinase (EC 3.13.2.1). Genes: ahcY_1 (ROJ8625_00332, A0A1X6Y7A9), ahcY_2 (ROJ8625_01021, A0A1X6YLP4)
  S-adenosyl-L-homocysteine + H2O = L-homocysteine + adenosine [RHEA:21708]
